Malonyl-CoA biosynthesis in Pontibacter lucknowensis

Class: Lipid metabolism. Proteins placed by automatic annotation (unreviewed entries).

Sub-pathway: malonyl-CoA from acetyl-CoA
Step 1 of 1: biotin carboxylase (EC 6.3.4.14). Genes: SAMN05421545_1441 (A0A1N6WAD7)
  N(6)-biotinyl-L-lysyl-[protein] + hydrogencarbonate + ATP = N(6)-carboxybiotinyl-L-lysyl-[protein] + ADP + phosphate + H(+) [RHEA:13501]
Step 1 of 1: acetyl-CoA carboxytransferase (EC 2.1.3.15). Genes: accA (SAMN05421545_1941, A0A1N6X5J7), accD (SAMN05421545_3368, A0A1N7ABG2)
  N(6)-carboxybiotinyl-L-lysyl-[protein] + acetyl-CoA = N(6)-biotinyl-L-lysyl-[protein] + malonyl-CoA [RHEA:54728]

Not placed at a step:
Other members. Genes: SAMN05421545_1651 (A0A1N6WN37)
